AGORA2 Bacteroides fragilis str DS 208: Alanine and aspartate metabolism
Organism: Bacteroides fragilis str DS 208
10 reactions and 14 genes.

- L-alanine + H2O + NAD+ <=> H+ + NADH + Ammonium + Pyruvate in the cytosol. Alanine dehydrogenase (EC 1.4.1.1), encoded by M072_RS14115. MetaNetX MNXR81648.
- L-alanine <=> D-alanine in the cytosol. Alanine Racemase (EC 5.1.1.1), encoded by M072_RS16505. Rhea 20252; KEGG R00401; MetaNetX MNXR95693.
- 2 D-alanine + ATP => ADP + D-Alanyl-D-alanine + H+ + phosphate in the cytosol. D-alanine--D-alanine ligase (EC 6.3.2.4), no gene assigned. MetaNetX MNXR614.
- N(omega)-(L-Arginino)succinate <=> L-arginine + Fumarate in the cytosol. Argininosuccinate Lyase (EC 4.3.2.1), encoded by M072_RS17995. Rhea 24023; KEGG R01086; MetaNetX MNXR95948.
- L-aspartate + ATP + L-citrulline => AMP + N(omega)-(L-Arginino)succinate + H+ + Diphosphate in the cytosol. Argininosuccinate Synthase (EC 6.3.4.5), encoded by M072_RS17945. Rhea 10935; KEGG R01954; MetaNetX MNXR95949.
- L-aspartate + ATP + L-glutamine + H2O => AMP + L-asparagine + L-glutamate + H+ + Diphosphate in the cytosol. Asparagine Synthase (Glutamine-Hydrolysing) (EC 6.3.5.4), encoded by M072_RS09180. Rhea 12231; KEGG R00578; MetaNetX MNXR96059.
- L-asparagine + H2O => L-aspartate + Ammonium in the cytosol. L-Asparagine Amidohydrolase / Cyanoamino Acid Metabolism / Nitrogen Metabolism Ec:3.5.1.1 Ec:3.5.1.38, encoded by M072_RS02655. MetaNetX MNXR81754.
- L-aspartate + ATP + Ammonium => AMP + L-asparagine + H+ + Diphosphate in the cytosol. asparagine synthetase (EC 6.3.1.1), encoded by M072_RS04610. MetaNetX MNXR81756.
- L-aspartate => Fumarate + Ammonium in the cytosol. L-aspartase (EC 4.3.1.1), encoded by M072_RS02665. Rhea 16604; KEGG R00490; MetaNetX MNXR96099.
- 2-Oxoglutarate + L-aspartate <=> L-glutamate + Oxaloacetate in the cytosol. Aspartate Transaminase (EC 2.6.1.1), encoded by M072_RS17665 or M072_RS02060 or M072_RS04245 or M072_RS04145 or M072_RS11695 or M072_RS13500. Rhea 21827; KEGG R00355; MetaNetX MNXR96079.

Genes: M072_RS14115, M072_RS16505, M072_RS17995, M072_RS17945, M072_RS09180, M072_RS04610, M072_RS02665, M072_RS17665, M072_RS02060, M072_RS04245, M072_RS04145, M072_RS11695, M072_RS13500, M072_RS02655